# Peptidoglycan biosynthesis - Salipiger profundus
KEGG pathway tpro00550
Organism: Salipiger profundus (Prokaryotes > Bacteria > Alphaproteobacteria > Salipiger)
Projected from a reference pathway through KEGG orthologs, so not all of it need apply to this organism.
Class: Metabolism > Glycan biosynthesis and metabolism

Reactions
* UDP-N-acetyl-alpha-D-glucosamine => UDP-N-acetyl-3-(1-carboxyvinyl)-D-glucosamine. Phosphoenolpyruvate + UDP-N-acetyl-alpha-D-glucosamine <=> UDP-N-acetyl-3-(1-carboxyvinyl)-D-glucosamine + Orthophosphate (R00660, EC 2.5.1.7). Catalysed by UDP-N-acetylglucosamine 1-carboxyvinyltransferase: Ga0080559_TMP841.
* UDP-N-acetyl-3-(1-carboxyvinyl)-D-glucosamine => UDP-N-acetylmuramate. UDP-N-acetylmuramate + NAD+ <=> UDP-N-acetyl-3-(1-carboxyvinyl)-D-glucosamine + NADH + H+ (R03191, EC 1.3.1.98). Catalysed by UDP-N-acetylmuramate dehydrogenase: Ga0080559_TMP4927.
* UDP-N-acetylmuramate => UDP-N-acetylmuramoyl-L-alanine. ATP + UDP-N-acetylmuramate + L-Alanine <=> ADP + Orthophosphate + UDP-N-acetylmuramoyl-L-alanine (R03193, EC 6.3.2.8). Catalysed by UDP-N-acetylmuramate--alanine ligase: Ga0080559_TMP4929.
* UDP-N-acetylmuramoyl-L-alanine => UDP-N-acetylmuramoyl-L-alanyl-D-glutamate. ATP + UDP-N-acetylmuramoyl-L-alanine + D-Glutamate <=> ADP + Orthophosphate + UDP-N-acetylmuramoyl-L-alanyl-D-glutamate (R02783, EC 6.3.2.9). Catalysed by UDP-N-acetylmuramoylalanine--D-glutamate ligase: Ga0080559_TMP4935.
* UDP-N-acetylmuramoyl-L-alanyl-gamma-D-glutamyl-L-lysine + D-Alanyl-D-alanine => UDPMurNAc(oyl-L-Ala-D-gamma-Glu-L-Lys-D-Ala-D-Ala). ATP + UDP-N-acetylmuramoyl-L-alanyl-gamma-D-glutamyl-L-lysine + D-Alanyl-D-alanine <=> ADP + Orthophosphate + UDPMurNAc(oyl-L-Ala-D-gamma-Glu-L-Lys-D-Ala-D-Ala) (R04573, EC 6.3.2.10). Catalysed by UDP-N-acetylmuramoyl-tripeptide--D-alanyl-D-alanine ligase: Ga0080559_TMP4937.
* UDPMurNAc(oyl-L-Ala-D-gamma-Glu-L-Lys-D-Ala-D-Ala) + di-trans,poly-cis-Undecaprenyl phosphate => MurAc(oyl-L-Ala-D-gamma-Glu-L-Lys-D-Ala-D-Ala)-diphospho-undecaprenol. UDPMurNAc(oyl-L-Ala-D-gamma-Glu-L-Lys-D-Ala-D-Ala) + di-trans,poly-cis-Undecaprenyl phosphate <=> UMP + MurAc(oyl-L-Ala-D-gamma-Glu-L-Lys-D-Ala-D-Ala)-diphospho-undecaprenol (R05629, EC 2.7.8.13). Catalysed by phospho-N-acetylmuramoyl-pentapeptide-transferase: Ga0080559_TMP4936.
* MurAc(oyl-L-Ala-D-gamma-Glu-L-Lys-D-Ala-D-Ala)-diphospho-undecaprenol => Undecaprenyl-diphospho-N-acetylmuramoyl-(N-acetylglucosamine)-L-alanyl-gamma-D-glutamyl-L-lysyl-D-alanyl-D-alanine. MurAc(oyl-L-Ala-D-gamma-Glu-L-Lys-D-Ala-D-Ala)-diphospho-undecaprenol + UDP-N-acetyl-alpha-D-glucosamine <=> Undecaprenyl-diphospho-N-acetylmuramoyl-(N-acetylglucosamine)-L-alanyl-gamma-D-glutamyl-L-lysyl-D-alanyl-D-alanine + UDP (R05662, EC 2.4.1.227). Catalysed by UDP-N-acetylglucosamine--N-acetylmuramyl-(pentapeptide) pyrophosphoryl-undecaprenol N-acetylglucosamine transferase: Ga0080559_TMP4930.
* UDP-N-acetylmuramoyl-L-alanyl-D-glutamate => UDP-N-acetylmuramoyl-L-alanyl-gamma-D-glutamyl-meso-2,6-diaminopimelate. ATP + UDP-N-acetylmuramoyl-L-alanyl-D-glutamate + meso-2,6-Diaminoheptanedioate <=> ADP + Orthophosphate + UDP-N-acetylmuramoyl-L-alanyl-gamma-D-glutamyl-meso-2,6-diaminopimelate (R02788, EC 6.3.2.13). Catalysed by UDP-N-acetylmuramoyl-L-alanyl-D-glutamate--2,6-diaminopimelate ligase: Ga0080559_TMP4938.
* UDP-N-acetylmuramoyl-L-alanyl-gamma-D-glutamyl-meso-2,6-diaminopimelate + D-Alanyl-D-alanine => UDP-N-acetylmuramoyl-L-alanyl-D-glutamyl-6-carboxy-L-lysyl-D-alanyl-D-alanine. ATP + UDP-N-acetylmuramoyl-L-alanyl-gamma-D-glutamyl-meso-2,6-diaminopimelate + D-Alanyl-D-alanine <=> ADP + Orthophosphate + UDP-N-acetylmuramoyl-L-alanyl-D-glutamyl-6-carboxy-L-lysyl-D-alanyl-D-alanine (R04617, EC 6.3.2.10). Catalysed by UDP-N-acetylmuramoyl-tripeptide--D-alanyl-D-alanine ligase: Ga0080559_TMP4937.
* UDP-N-acetylmuramoyl-L-alanyl-D-glutamyl-6-carboxy-L-lysyl-D-alanyl-D-alanine + di-trans,poly-cis-Undecaprenyl phosphate => Undecaprenyl-diphospho-N-acetylmuramoyl-L-alanyl-D-glutamyl-meso-2,6-diaminopimeloyl-D-alanyl-D-alanine. UDP-N-acetylmuramoyl-L-alanyl-D-glutamyl-6-carboxy-L-lysyl-D-alanyl-D-alanine + di-trans,poly-cis-Undecaprenyl phosphate <=> UMP + Undecaprenyl-diphospho-N-acetylmuramoyl-L-alanyl-D-glutamyl-meso-2,6-diaminopimeloyl-D-alanyl-D-alanine (R05630, EC 2.7.8.13). Catalysed by phospho-N-acetylmuramoyl-pentapeptide-transferase: Ga0080559_TMP4936.
* Undecaprenyl-diphospho-N-acetylmuramoyl-L-alanyl-D-glutamyl-meso-2,6-diaminopimeloyl-D-alanyl-D-alanine => Undecaprenyl-diphospho-N-acetylmuramoyl-(N-acetylglucosamine)-L-alanyl-D-glutamyl-meso-2,6-diaminopimeloyl-D-alanyl-D-alanine. Undecaprenyl-diphospho-N-acetylmuramoyl-L-alanyl-D-glutamyl-meso-2,6-diaminopimeloyl-D-alanyl-D-alanine + UDP-N-acetyl-alpha-D-glucosamine <=> Undecaprenyl-diphospho-N-acetylmuramoyl-(N-acetylglucosamine)-L-alanyl-D-glutamyl-meso-2,6-diaminopimeloyl-D-alanyl-D-alanine + UDP (R05032, EC 2.4.1.227). Catalysed by UDP-N-acetylglucosamine--N-acetylmuramyl-(pentapeptide) pyrophosphoryl-undecaprenol N-acetylglucosamine transferase: Ga0080559_TMP4930.
* UDP-N-acetyl-3-(1-carboxyvinyl)-D-glucosamine => UDP-N-acetylmuramate. UDP-N-acetylmuramate + NADP+ <=> UDP-N-acetyl-3-(1-carboxyvinyl)-D-glucosamine + NADPH + H+ (R03192, EC 1.3.1.98). Catalysed by UDP-N-acetylmuramate dehydrogenase: Ga0080559_TMP4927.
* D-Alanine <=> D-Alanyl-D-alanine. ATP + 2 D-Alanine <=> ADP + Orthophosphate + D-Alanyl-D-alanine (R01150, EC 6.3.2.4). Catalysed by D-alanine-D-alanine ligase: Ga0080559_TMP4926.
* trans,trans-Farnesyl diphosphate => di-trans,poly-cis-Undecaprenyl diphosphate. trans,trans-Farnesyl diphosphate + 8 Isopentenyl diphosphate <=> di-trans,poly-cis-Undecaprenyl diphosphate + 8 Diphosphate (R06447, EC 2.5.1.31). Catalysed by undecaprenyl diphosphate synthase: Ga0080559_TMP4222.
* di-trans,poly-cis-Undecaprenyl diphosphate => di-trans,poly-cis-Undecaprenyl phosphate. di-trans,poly-cis-Undecaprenyl diphosphate + H2O <=> di-trans,poly-cis-Undecaprenyl phosphate + Orthophosphate (R05627, EC 3.6.1.27). Catalysed by undecaprenyl-diphosphatase: Ga0080559_TMP1252.

Other genes on the map
* Ga0080559_TMP1257: monofunctional biosynthetic peptidoglycan transglycosylase [K03814; EC 2.4.99.28]
* Ga0080559_TMP3424: penicillin-binding protein 1A [K05366; EC 2.4.99.28, 3.4.16.4]
* Ga0080559_TMP4416: membrane carboxypeptidase (penicillin-binding protein) [K05366; EC 2.4.99.28, 3.4.16.4]
* Ga0080559_TMP1278: penicillin-binding protein 1C [K05367; EC 2.4.99.28]
* Ga0080559_TMP4931: cell division protein FtsW [K03588; EC 2.4.99.28]
* Ga0080559_TMP1099: cell elongation-specific peptidoglycan biosynthesis regulator RodA [K05837; EC 2.4.99.28]
* Ga0080559_TMP1098: peptidoglycan glycosyltransferase [K05515; EC 3.4.16.4]
* Ga0080559_TMP4939: cell division protein FtsI (penicillin-binding protein 3) [K03587; EC 3.4.16.4]
* Ga0080559_TMP1384: D-alanyl-D-alanine carboxypeptidase [K07258; EC 3.4.16.4]
* Ga0080559_TMP3283: D-alanyl-D-alanine carboxypeptidase (penicillin-binding protein 5/6) [K07258; EC 3.4.16.4]
* Ga0080559_TMP1428: D-alanyl-D-alanine carboxypeptidase [K07259; EC 3.4.16.4, 3.4.21.-]
